# Protein translocation > nucleus > nucleocytoplasmic transport > cargo receptor activities > import karyopherin (IMB5)

Organism: Utricularia gibba
Source: MapMan bin assignment (PLAZA 5.0)

Genes assigned to this bin (1):
- unitig_699.g19897

Identifier: 23.5.1.2.6
Parent bin: Protein translocation > nucleus > nucleocytoplasmic transport > cargo receptor activities
